aerobic respiration III (alternative oxidase pathway)

Organism: Cucumis sativus
Source: CucumberCyc enzyme list, placed on PMN pathways by enzyme name (computationally predicted pathway/genome database)

Reactions in order:
1. 5 H+ [in] + NADH [in] + a ubiquinone <=> 4 H+ [out] + NAD+ [in] + a ubiquinol (EC 7.1.1.2; NADH-DEHYDROG-A-RXN; location: inner membrane (sensu Gram-negative Bacteria))
   enzyme: NADH:ubiquinone oxidoreductase (H+-transporting), encoded by Cucsa.115450, Cucsa.307830, CUCSA.307830, Cucsa.307900, Cucsa.121450, CUCSA.121450, Cucsa.049000, Cucsa.316120, Cucsa.319850, Cucsa.130750, Cucsa.059960, Cucsa.232020, Cucsa.330490, Cucsa.337250, Cucsa.240550, Cucsa.075680, Cucsa.245570, Cucsa.245610, Cucsa.245680, Cucsa.245810, Cucsa.245850, Cucsa.347710, Cucsa.348830, Cucsa.350320, Cucsa.353260, Cucsa.164380, Cucsa.383170, Cucsa.157240, Cucsa.096070, Cucsa.391100, Cucsa.097150, Cucsa.395550, Cucsa.277120, Cucsa.180500, Cucsa.280300, Cucsa.103250, Cucsa.106460, Cucsa.108250, Cucsa.108610, Cucsa.290660, Cucsa.111820
   enzyme: NADH:ubiquinone oxidoreductase, encoded by Cucsa.045930, Cucsa.119590, Cucsa.126270, Cucsa.139300, Cucsa.147950, Cucsa.353760, Cucsa.282760
2. 2 ubiquinol + dioxygen [in] => 2 ubiquinone + 2 H2O [in] (EC 1.10.3.11; RXN-6883)
   enzyme: ubiquinol:oxygen oxidoreductase, encoded by Cucsa.332500, Cucsa.332520, Cucsa.398150
3. a ubiquinone + succinate [in] => a ubiquinol + fumarate [in] (EC 1.3.5.1; SUCCINATE-DEHYDROGENASE-UBIQUINONE-RXN; location: inner membrane (sensu Gram-negative Bacteria))
   enzyme: succinate:quinone oxidoreductase, encoded by Cucsa.355740.2, Cucsa.197150

Genes (53): Cucsa.115450, Cucsa.045930, Cucsa.119590, Cucsa.307830, CUCSA.307830, Cucsa.307900, Cucsa.121450, CUCSA.121450, Cucsa.049000, Cucsa.126270, Cucsa.316120, Cucsa.319850, Cucsa.130750, Cucsa.059960, Cucsa.232020, Cucsa.330490, Cucsa.337250, Cucsa.139300, Cucsa.240550, Cucsa.075680, Cucsa.245570, Cucsa.245610, Cucsa.245680, Cucsa.245810, Cucsa.245850, Cucsa.147950, Cucsa.347710, Cucsa.348830, Cucsa.350320, Cucsa.353260, Cucsa.353760, Cucsa.164380, Cucsa.383170, Cucsa.157240, Cucsa.096070, Cucsa.391100, Cucsa.097150, Cucsa.395550, Cucsa.277120, Cucsa.180500, Cucsa.280300, Cucsa.103250, Cucsa.282760, Cucsa.106460, Cucsa.108250, Cucsa.108610, Cucsa.290660, Cucsa.111820, Cucsa.332500, Cucsa.332520, Cucsa.398150, Cucsa.355740.2, Cucsa.197150

Identifier: PWY-4302
Synonyms: aerobic respiration -- electron donor III; alternative oxidase pathway
Pathway class: Aerobic Respiration; Electron Transfer Chains
Evidence in the reference record: computational

Summary (from the reference record of this pathway):
The alternative terminal oxidase pathway is found in the mitochondrial respiratory chain of plants (also known as the electron transport chain, or ETC), as well as some fungi and protists [PMID 9349280, 9426242, 12228600, 10981696, 11405094], but is absent from animal mitochondria. Unlike the cytochrome respiratory pathway (see aerobic respiration I (cytochrome c)), the alternative pathway is not coupled to synthesis of ATP and is not inhibited by cyanide. It is however inhibited by substituted hydroxamic acids such as salicylhydroxamic acid (SHAM) and n-propyl-gallate. Alternative oxidase (AOX) activity was first described as oxygen consumption in the presence of cyanide from the study of lily pollen and was later found in high levels in the thermogenic inflorescences of the unusual group of plants belonging to the family Araceae. In this family AOX allows rapid, uncoupled respiration, leading to a characteristic heating of the inflorescence. This process, also known as thermogenesis, uses the heat produced during flowering to volatize a compound that attracts pollinating insects. In other, more typical plant species, AOX activity has been proposed to be involved in response to oxidative stress. There, AOX would be used to minimize the formation of reactive oxygen species by preventing the overreduction of the ETC. The pathway has drawn special interest as a target for anti-parasite therapeutics since it was shown to play a key role in the respiration of the trypanosome, better known as the causative agent of African sleeping sickness [PMID 7581322]. The alternative pathway branches from the cytochrome pathway in the inner mitochondrial membrane at the ubiquinone pool and passes electrons to a single terminal oxidase, the alternative oxidase. This protein reduces molecular oxygen to water in a single four-electron transfer step. The electron transport through the alternative oxidase from ubiquinone to water does not contribute to the transmembrane potential and wastes two of the three coupling sites that are part of the cytochrome pathway. Some energy production is nevertheless achieved through the phosphorylating potential of NADH dehydrogenase (complex I) [PMID 15012279]. Note: The existence of this pathway in poplar has been computationally predicted. A preliminary review by a curator, based on various criteria, indicates that the pathway might be relevant in poplar. Nevertheless, the existence of this pathway in poplar has not been experimentally verified. For more information on the pathway please refer to the corresponding PlantCyc pathway linked to this page.
